A KEGG organism pathway
Organism: Caprimulgus europaeus (Eurasian nightjar)
Projected from a reference pathway through KEGG orthologs, so not all of it need apply to this organism.
Only part of this genome's gene assignments is listed here.

Reactions
- Luteolin 7-O-[beta-D-glucuronosyl-(1->2)-beta-D-glucuronide]-4'-O-beta-D-glucuronide => Luteolin 7-O-[beta-D-glucuronosyl-(1->2)-beta-D-glucuronide]. Luteolin 7-O-[beta-D-glucuronosyl-(1->2)-beta-D-glucuronide]-4'-O-beta-D-glucuronide + H2O <=> Luteolin 7-O-[beta-D-glucuronosyl-(1->2)-beta-D-glucuronide] + D-Glucuronate (R08127, EC 3.2.1.31). Catalysed by beta-glucuronidase: GUSB (306727332).

This pathway is Flavone and flavonol biosynthesis - Caprimulgus europaeus (Eurasian nightjar).
KEGG pathway ceur00944
Class: Metabolism > Biosynthesis of other secondary metabolites

Flavones and flavonols (3-hydroxyflavones) are common flavonoids in the plant kingdom. They are synthesized as part of the flavonoid modification pathways in aglycone and glucoside forms.
